MapMan bin: Coenzyme metabolism > iron-sulfur cluster assembly machinery > mitochondrial ISC system > transfer phase
Species: Musa acuminata
Database: MapMan bin assignment (PLAZA 5.0)
Identifier: 7.11.2.2
Parent bin: Coenzyme metabolism > iron-sulfur cluster assembly machinery > mitochondrial ISC system
Child terms with annotated genes: Coenzyme metabolism > iron-sulfur cluster assembly machinery > mitochondrial ISC system > transfer phase > scaffold protein (ISC-A) (2); Coenzyme metabolism > iron-sulfur cluster assembly machinery > mitochondrial ISC system > transfer phase > scaffold protein (NFU4/5) (3); Coenzyme metabolism > iron-sulfur cluster assembly machinery > mitochondrial ISC system > transfer phase > assembly factor (INDL) (1); Coenzyme metabolism > iron-sulfur cluster assembly machinery > mitochondrial ISC system > transfer phase > assembly factor (IBA57) (2); Coenzyme metabolism > iron-sulfur cluster assembly machinery > mitochondrial ISC system > transfer phase > chaperone (HSCA) (3); Coenzyme metabolism > iron-sulfur cluster assembly machinery > mitochondrial ISC system > transfer phase > chaperone (HSCB) (1)

Coenzyme metabolism > iron-sulfur cluster assembly machinery > mitochondrial ISC system > transfer phase > scaffold protein (ISC-A) (2):
Ma08_g16260, Ma10_g20630

Coenzyme metabolism > iron-sulfur cluster assembly machinery > mitochondrial ISC system > transfer phase > scaffold protein (NFU4/5) (3):
Ma01_g20300, Ma03_g33600, Ma08_g33360

Coenzyme metabolism > iron-sulfur cluster assembly machinery > mitochondrial ISC system > transfer phase > assembly factor (INDL) (1):
Ma07_g18050

Coenzyme metabolism > iron-sulfur cluster assembly machinery > mitochondrial ISC system > transfer phase > assembly factor (IBA57) (2):
Ma10_g08730, Ma09_g21450

Coenzyme metabolism > iron-sulfur cluster assembly machinery > mitochondrial ISC system > transfer phase > chaperone (HSCA) (3):
Ma03_g12210, Ma04_g26470, Ma06_g38280

Coenzyme metabolism > iron-sulfur cluster assembly machinery > mitochondrial ISC system > transfer phase > chaperone (HSCB) (1):
Ma09_g26380
